CDP-diacylglycerol biosynthesis in Trichoderma simmonsii

Class: Phospholipid metabolism. Proteins placed by automatic annotation (unreviewed entries).

Sub-pathway: CDP-diacylglycerol from sn-glycerol 3-phosphate
Step 3 of 3: phosphatidate cytidylyltransferase (EC 2.7.7.41). Genes: H0G86_012240 (A0A8G0PK25)
  a 1,2-diacyl-sn-glycero-3-phosphate + CTP + H(+) = a CDP-1,2-diacyl-sn-glycerol + diphosphate [RHEA:16229]

Not placed at a step:
Other members. Genes: H0G86_011707 (A0A8G0PMK7)
